# Predicted complex ABL1-MAP2K5-MAP3K2-MAP3K3 and others
Organism: Homo sapiens
Complex Portal accession: CPX-24492

Components:
ABL1 (Tyrosine-protein kinase ABL1, UniProt P00519)
MAP2K5 (Dual specificity mitogen-activated protein kinase kinase 5, UniProt Q13163)
MAPK7 (Mitogen-activated protein kinase 7, UniProt Q13164)
MAP3K3 (Mitogen-activated protein kinase kinase kinase 3, UniProt Q99759)
MAP3K2 (Mitogen-activated protein kinase kinase kinase 2, UniProt Q9Y2U5)

hu.MAP: huMAP3_10861.1
Evidence: machine learning method evidence used in automatic assertion (ECO:0008004)